Carbohydrate metabolism > fermentation > acetic acid biosynthesis > aldehyde dehydrogenase (ALDH2B)
Lactuca sativa, MapMan bin assignment (PLAZA 5.0)

Identifier: 3.11.1.3
Parent bin: Carbohydrate metabolism > fermentation > acetic acid biosynthesis

Genes assigned to this bin (2):
- Lsat_1_v5_gn_2_92421
- Lsat_1_v5_gn_4_74900
